NAD biosynthesis in Prochlorococcus marinus MIT 9313

Genome GCF_000011485.1 (Cyanobacteriota); 6 of 9 orthologous groups present.

- NadB, Aspartate oxidase (COG0029; EC 1.4.3.16): AKG35_RS00885 (WP_011129556.1, 556 aa)
- NadA, Quinolinate synthase (COG0379; EC 2.5.1.72): AKG35_RS03460 (WP_011130040.1, 333 aa)
- NadC, Nicotinate-nucleotide pyrophosphorylase (COG0157; EC 2.4.2.19): AKG35_RS11035 (WP_011131437.1, 296 aa)
- NadD, Nicotinate mononucleotide adenylyltransferase (COG1057; EC 2.7.7.18): AKG35_RS07795 (WP_011130828.1, 194 aa)
- NadE, NAD+ synthase (COG0171; EC 6.3.1.5): AKG35_RS07800 (WP_041384560.1, 564 aa)
- PncC, Nicotinamide mononucleotide deamidase (COG1546; EC 3.5.1.42): AKG35_RS09875 (WP_197524614.1, 423 aa)
Not found in this genome: PncB (COG1488), NadR (COG1056), NadR3 (COG3172)
